Organism: Vreelandella sedimenti. Proteins placed by automatic annotation (unreviewed entries).

Sub-pathway: GDP-L-fucose from GDP-alpha-D-mannose
Step 2 of 2: GDP-L-fucose synthase (EC 1.1.1.271). Genes: fcl (HZU72_18395, A0A7Z0NA27)
  GDP-beta-L-fucose + NADP(+) = GDP-4-dehydro-alpha-D-rhamnose + NADPH + H(+) [RHEA:18885]

Pathway: GDP-L-fucose biosynthesis via de novo pathway (nucleotide-sugar biosynthesis) in Vreelandella sedimenti.
